Nicotinate and nicotinamide metabolism in Archaeoglobus fulgidus DSM 4304
Subsystem of KBase model GCF_000008665.1, a genome-scale metabolic model of Archaeoglobus fulgidus DSM 4304. It holds 12 reactions and 9 genes.
The model file names no subsystems; reactions are grouped by the subsystem or pathway that their identifiers have in BiGG, VMH, KEGG or MetaCyc, so a group may be only a fragment of its pathway.

- H2O + Nicotinamide ribonucleotide → Phosphate + N-Ribosylnicotinamide in the cytosol. Nicotinamide ribonucleotide phosphohydrolase (EC 3.1.3.5), encoded by AF_RS04440.
- NAD + L-Aspartate → NADH + 2 H+ + Iminoaspartate in the cytosol. L-aspartate:NAD+ oxidoreductase (deaminating) (EC 1.4.1.21), encoded by nadX [AF_RS09250].
- Glycerone-phosphate + Iminoaspartate → 2 H2O + Phosphate + Quinolinate in the cytosol. glycerone phosphate:iminosuccinate alkyltransferase (cyclizing) (EC 2.5.1.72), no gene assigned.
- H+ + PRPP + Quinolinate → CO2 + PPi + Nicotinate ribonucleotide in the cytosol. Nicotinate-nucleotide:pyrophosphate phosphoribosyltransferase (carboxylating) (EC 2.4.2.19), encoded by nadC [AF_RS09255].
- H2O + Nicotinate ribonucleotide → Phosphate + Nicotinate D-ribonucleoside in the cytosol. Nicotinate D-ribonucleotide phosphohydrolase (EC 3.1.3.5), encoded by AF_RS04440.
- PPi + Nicotinate ribonucleotide ⇌ PRPP + Niacin in the cytosol. Nicotinate D-ribonucleotide:diphosphate phosphoribosyltransferase (EC 2.4.2.11), encoded by AF_RS04170.
- ATP + Nicotinate ribonucleotide → PPi + Deamido-NAD in the cytosol. ATP:nicotinamide-nucleotide adenylyltransferase (EC 2.7.7.1, 2.7.7.18), no gene assigned.
- ATP + NH3 + Deamido-NAD → NAD + PPi + AMP + 2 H+ in the cytosol. deamido-NAD+:ammonia ligase (AMP-forming) (EC 6.3.1.5, 6.3.5.1), encoded by nadE [AF_RS05065].
- H2O + Nicotinamide → NH3 + Niacin in the cytosol. Nicotinamide amidohydrolase (EC 3.5.1.19, 3.5.1.4), encoded by AF_RS10820.
- ATP + Nicotinamide ribonucleotide ⇌ NAD + PPi in the cytosol. ATP:nicotinamide-nucleotide adenylyltransferase (EC 2.7.7.1, 2.7.7.18), encoded by AF_RS11665 and AF_RS07500.
- NADP + L-Aspartate → NADPH + 2 H+ + Iminoaspartate in the cytosol. L-aspartate:NADP+ oxidoreductase (deaminating) (EC 1.4.1.21), encoded by nadX [AF_RS09250].
- ATP + NAD ⇌ NADP + ADP + H+ in the cytosol. ATP:NAD+ 2'-phosphotransferase (EC 2.7.1.23), encoded by nadK [AF_RS11965].